Organism: Streptococcus viridans. Proteins placed by automatic annotation (unreviewed entries).

Sub-pathway: malonyl-CoA from acetyl-CoA
Step 1 of 1: biotin carboxylase (EC 6.3.4.14). Genes: accC (NCTC3166_00453, A0A3S4KZR7)
  N(6)-biotinyl-L-lysyl-[protein] + hydrogencarbonate + ATP = N(6)-carboxybiotinyl-L-lysyl-[protein] + ADP + phosphate + H(+) [RHEA:13501]
Step 1 of 1: acetyl-CoA carboxytransferase (EC 2.1.3.15). Genes: accD (NCTC3166_00454, A0A3S4M245), accA (NCTC3166_00455, A0A3S4PZ08)
  N(6)-carboxybiotinyl-L-lysyl-[protein] + acetyl-CoA = N(6)-biotinyl-L-lysyl-[protein] + malonyl-CoA [RHEA:54728]

Pathway: malonyl-CoA biosynthesis (lipid metabolism) in Streptococcus viridans.
